# Protein modification > lipidation > Cys-linked S-acylation > group-A protein S-acyltransferase activities > protein S-acyltransferase (PAT1-9)

Organism: Arabidopsis thaliana
Source: MapMan bin assignment (MapMan store resource 532)

Genes assigned to this bin (9):
- AT3G48760 (DHHC-type zinc finger family protein)
- AT4G24630 (DHHC-type zinc finger family protein)
- AT5G05070 (DHHC-type zinc finger family protein)
- AT3G56920 (DHHC-type zinc finger family protein)
- AT2G40990 (DHHC-type zinc finger family protein)
- AT3G56930 (DHHC-type zinc finger family protein)
- AT5G50020 (DHHC-type zinc finger family protein)
- AT3G26935 (DHHC-type zinc finger family protein)
- AT5G41060 (DHHC-type zinc finger family protein)

Identifier: 18.3.3.1.1
Parent bin: Protein modification > lipidation > Cys-linked S-acylation > group-A protein S-acyltransferase activities
